# Non-homologous end-joining - Pseudomonas alloputida
KEGG pathway pald03450
Organism: Pseudomonas alloputida (Prokaryotes > Bacteria > other Gammaproteobacteria > Pseudomonas)
Projected from a reference pathway through KEGG orthologs, so not all of it need apply to this organism.
Class: Genetic Information Processing > Replication and repair

[Genes]
* LU682_014225: Ku protein [K10979]
* ligD (LU682_014200): DNA ligase D [K01971; EC 6.5.1.1]
